Cholesterol metabolism in Enterococcus dispar ATCC 51266
Subsystem of AGORA2 Enterococcus dispar ATCC 51266, a genome-scale metabolic model of Enterococcus dispar ATCC 51266, version 2.01. It holds 3 reactions and 3 genes.

1. Dimethylallyltranstransferase, EC 2.5.1.1
   Dimethylallyl diphosphate + Isopentenyl diphosphate → Geranyl diphosphate + Diphosphate  (cytosol)
   Genes: unknown genes and g.29867.CDS.2450 and unknown gene

2. Geranyltranstransferase, EC 2.5.1.10
   Geranyl diphosphate + Isopentenyl diphosphate → Farnesyl diphosphate + Diphosphate  (cytosol)
   Genes: unknown genes and g.29867.CDS.2450

3. Farnesyltranstransferase, EC 2.5.1.29
   Farnesyl diphosphate + Isopentenyl diphosphate → 2-trans,6-trans,10-trans-geranylgeranyl diphosphate(3-) + Diphosphate  (cytosol)
   Genes: g.29867.CDS.1202 or g.29867.CDS.1146